Path2Models BMID000000141750: Zeatin biosynthesis
Organism: gamma proteobacterium HdN1
1 reaction and 1 gene.
The model assigns no subsystems; reactions are grouped by the KEGG pathway of their KEGG reaction, so a group may be only a fragment of its pathway. Arrows are two-way because the pipeline did not curate directions.

reaction | equation | compartment | EC | gene rule | PMID
MNXR59223_i: delta2-isopentenyl-diphosphate:tRNA isopentenyltransferase | Dimethylallyl diphosphate + polynucleotide <-> diphosphate(3-) + tRNA containing 6-isopentenyladenosine | intracellular | 2.5.1.75, 2.5.1.8 | HDN1F_21130 | -